Phosphatidylglycerol biosynthesis in Bordetella genomosp. 9

Class: Phospholipid metabolism. Proteins placed by automatic annotation (unreviewed entries).

Sub-pathway: phosphatidylglycerol from CDP-diacylglycerol
Step 2 of 2: phosphatidylglycerophosphatase (EC 3.1.3.27). Genes: CAL13_02685 (A0A1W6Z5C2), CAL26_02280 (A0A261RNE5)
  a 1,2-diacyl-sn-glycero-3-phospho-(1'-sn-glycero-3'-phosphate) + H2O = a 1,2-diacyl-sn-glycero-3-phospho-(1'-sn-glycerol) + phosphate [RHEA:33751]
